Organism: Tautonia plasticadhaerens. Proteins placed by automatic annotation (unreviewed entries).

Sub-pathway: protein N(6)-(lipoyl)lysine from octanoyl-[acyl-carrier-protein]
Step 1 of 2: lipoyl(octanoyl) transferase (EC 2.3.1.181). Genes: lipB (ElP_60470, A0A518HB56)
  octanoyl-[ACP] + L-lysyl-[protein] = N(6)-octanoyl-L-lysyl-[protein] + holo-[ACP] + H(+) [RHEA:17665]
Step 2 of 2: lipoyl synthase (EC 2.8.1.8). Genes: lipA (ElP_60480, A0A518HB81)
  [[Fe-S] cluster scaffold protein carrying a second [4Fe-4S](2+) cluster] + N(6)-octanoyl-L-lysyl-[protein] + 2 oxidized [2Fe-2S]-[ferredoxin] + 2 S-adenosyl-L-methionine + 4 H(+) = [[Fe-S] cluster scaffold protein] + N(6)-[(R)-dihydrolipoyl]-L-lysyl-[protein] + 4 Fe(3+) + 2 hydrogen sulfide + 2 5'-deoxyadenosine + 2 L-methionine + 2 reduced [2Fe-2S]-[ferredoxin] [RHEA:16585]

Pathway: protein lipoylation via endogenous pathway (protein modification) in Tautonia plasticadhaerens.
